One subsystem of 1389922.10 (emmamglass/ProbioticsAndWomensHealth), a genome-scale metabolic model of Achromobacter mucicolens: 8 reactions and 38 genes.
The model file names no subsystems; reactions are grouped by the subsystem or pathway that their identifiers have in BiGG, VMH, KEGG or MetaCyc, so a group may be only a fragment of its pathway.
The model names genes by KEGG entries, such as ais:BUW96_17645. These are probably homologs, not this organism's own genes.

- Selenate + ATP <=> Adenylylselenate + PPi in the cytosol. ATP:selenate adenylyltransferase (EC 2.7.7.4), encoded by ais:BUW96_17645 or nio:NITINOP_1277 or trb:HB776_07385 or rpt:Rpal_0824 or chel:AL346_24295 or pmob:HG718_01310 or sacz:AOT14_27840 or mee:DA075_27050 or achb:DVB37_06925 or taz:TREAZ_1731 or anc:GBB76_10480.
- Selenocystathionine + H2O <=> Selenohomocysteine + NH3 + Pyruvate in the cytosol. Selenocystathionine L-homocysteine-lyase (deaminating) (EC 4.4.1.8), encoded by fno:Fnod_0217 or axy:AXYL_00123 or achb:DVB37_28090 or pym:AK972_3211.
- 5-Methyltetrahydropteroyltri-L-glutamate + Selenohomocysteine <=> Tetrahydropteroyltri-L-glutamate + Selenomethionine in the cytosol. 5-methyltetrahydropteroyltri-L-glutamate:L-selenohomocysteine Se-methyltransferase (EC 2.1.1.13, 2.1.1.14), encoded by axx:ERS451415_01748 or adt:APT56_02695 or daa:AKL17_2636 or pazo:AYR47_28195.
- Selenomethionine + H2O <=> Methaneselenol + NH3 + 2-Oxobutyrate in the cytosol. Selenomethionine methanethiol-lyase (deaminating) (EC 4.4.1.1, 4.4.1.11), encoded by achb:DVB37_11645 or ais:BUW96_10670.
- Methylselenic acid + 2 NADPH + 3 H+ <=> 2 H2O + 2 NADP + Methaneselenol in the cytosol. methaneselenol:NADP+ oxidoreductase (EC 1.8.1.9), encoded by axy:AXYL_00350 or miu:ABE85_23390 or axy:AXYL_01203 or rha:RHA1_ro11234 or kfv:AS188_07430 or rta:Rta_13470 or abas:ACPOL_5298 or halr:EFA46_010485 or myv:G155_14230 or mmi:MMAR_2277 or elm:ELI_0642 or psim:KR76_26690 or ipo:Ilyop_2474 or mmin:MMIN_38450.
- Selenite + 3 NADPH + 4 H+ <=> Selenide + 3 H2O + 3 NADP in the cytosol. Hydrogen selenide:NADP+ oxidoreductase (EC 1.8.1.-, 1.8.1.9), encoded by axy:AXYL_00350 or miu:ABE85_23390 or axy:AXYL_01203 or rha:RHA1_ro11234 or kfv:AS188_07430 or rta:Rta_13470 or abas:ACPOL_5298 or halr:EFA46_010485 or myv:G155_14230 or mmi:MMAR_2277 or elm:ELI_0642 or psim:KR76_26690 or ipo:Ilyop_2474 or mmin:MMIN_38450.
- H2O + ATP + Selenide <=> Phosphate + AMP + H+ + Selenophosphate in the cytosol. Selenide,Water Dikinase (EC 2.7.9.3), encoded by hyc:E5678_14335 or adt:APT56_01980.
- Selenophosphate + L-Seryl-tRNA(Sec) <=> L-Selenocysteinyl-tRNA(Sec) + Phosphate + 2 H+ in the cytosol. Selenocysteine synthase (EC 2.9.1.1), encoded by asw:CVS48_04305.

Genes: ais:BUW96_17645, nio:NITINOP_1277, trb:HB776_07385, rpt:Rpal_0824, chel:AL346_24295, pmob:HG718_01310, sacz:AOT14_27840, mee:DA075_27050, achb:DVB37_06925, taz:TREAZ_1731, anc:GBB76_10480, achb:DVB37_11645, ais:BUW96_10670, fno:Fnod_0217, axy:AXYL_00123, achb:DVB37_28090, pym:AK972_3211, axy:AXYL_00350, miu:ABE85_23390, axy:AXYL_01203, rha:RHA1_ro11234, kfv:AS188_07430, rta:Rta_13470, abas:ACPOL_5298, halr:EFA46_010485, myv:G155_14230, mmi:MMAR_2277, elm:ELI_0642, psim:KR76_26690, ipo:Ilyop_2474, mmin:MMIN_38450, axx:ERS451415_01748, adt:APT56_02695, daa:AKL17_2636, pazo:AYR47_28195, asw:CVS48_04305, hyc:E5678_14335, adt:APT56_01980

Subsystem: Selenocompound metabolism